One subsystem of AGORA2 Sutterella wadsworthensis ERR1204055, a genome-scale metabolic model of Sutterella wadsworthensis ERR1204055, version 2.01: 6 reactions and 7 genes.

- 5-amino-1-(5-phospho-D-ribosyl)imidazole-4-carboxylate + H+ → 5-amino-1-(5-phospho-D-ribosyl)imidazole + CO2 in the cytosol. 5aizc decarboxylase (EC 4.1.1.21), encoded by (ERR1204055.contigs.RAST.CDS.900 and ERR1204055.contigs.RAST.CDS.901) or ERR1204055.contigs.RAST.CDS.900 or ERR1204055.contigs.RAST.CDS.901.
- Adenosine + H2O + H+ → Inosine + Ammonium in the cytosol. Adenosine Deaminase (EC 3.5.4.4), encoded by ERR1204055.contigs.RAST.CDS.1201.
- Adenosine + H2O → Adenine + D-ribose in the cytosol. adenosine hydrolase (EC 3.2.2.8), encoded by ERR1204055.contigs.RAST.CDS.609.
- Allantoin + H2O → allantoate + H+ in the cytosol. allantoinase (EC 3.5.2.5), encoded by ERR1204055.contigs.RAST.CDS.916.
- H2O + IMP → Inosine + phosphate in the cytosol. 5-Nucleotidase (IMP) (EC 3.1.3.5, 3.1.3.99), encoded by ERR1204055.contigs.RAST.CDS.2221.
- Diphosphate + Xanthosine 5-phosphate ⇌ 5-Phospho-alpha-D-ribose 1-diphosphate + Xanthine in the cytosol. Xanthine phosphoribosyltransferase, reversible (EC 2.4.2.22, 2.4.2.8), encoded by ERR1204055.contigs.RAST.CDS.1069.

Subsystem: Purine catabolism